Signaling by Hedgehog

Organism: Caenorhabditis elegans
Source: Reactome R-CEL-5358351

Inferred computationally, by protein orthology, from the curated human pathway; names of forms and residue numbers follow that pathway's proteins.

Part of: Signaling Pathways
Sub-pathways:
- Hedgehog 'on' state
- Hedgehog 'off' state
- Hedgehog ligand biogenesis

References, PMID: 21801010, 15549094, 19081070, 23719536

Members (sub-pathways included) (59): F48E8.4, F52C6.3, Y105E8A.2, acy-1, acy-2, acy-3, acy-4, bath-40, bath-41, bath-42, bath-44, cdc-48.2, che-11, cul-3, daf-10, der-2, dyf-2, ift-139, kin-1, kin-2, mel-26, pas-1, pas-2, pas-3, pas-4, pas-5, pas-6, pbs-1, pbs-2, pbs-3, pbs-4, pbs-5, pbs-7, ptc-1, ptc-3, rbx-1, rpn-1, rpn-11, rpn-12, rpn-13, rpn-2, rpn-3, rpn-5, rpn-6.1, rpn-7, rpn-8, rpn-9, rpt-1, rpt-2, rpt-3, rpt-4, rpt-5, rpt-6, sel-1, sel-11, spop-1, tub-1, ubq-1, ubq-2